A KEGG organism pathway
Organism: Xenorhabdus poinarii (Prokaryotes > Bacteria > Enterobacteria > Xenorhabdus)
The steps and any description are KEGG's general ones. This genome's genes are matched to them by orthology.

Reactions
- L-Tyrosine => L-Tyrosyl-tRNA(Tyr). ATP + L-Tyrosine + tRNA(Tyr) <=> AMP + Diphosphate + L-Tyrosyl-tRNA(Tyr) (R02918, EC 6.1.1.1). Catalysed by tyrosyl-tRNA synthetase: tyrS (XPG1_1590).
- L-Alanine => L-Alanyl-tRNA. ATP + L-Alanine + tRNA(Ala) <=> AMP + Diphosphate + L-Alanyl-tRNA (R03038, EC 6.1.1.7). Catalysed by alanyl-tRNA synthetase: alaS (XPG1_2487), XPG1_3242.
- L-Arginine => L-Arginyl-tRNA(Arg). ATP + L-Arginine + tRNA(Arg) <=> AMP + Diphosphate + L-Arginyl-tRNA(Arg) (R03646, EC 6.1.1.19). Catalysed by arginyl-tRNA synthetase: argS (XPG1_1821).
- L-Asparagine => L-Asparaginyl-tRNA(Asn). ATP + L-Asparagine + tRNA(Asn) <=> AMP + Diphosphate + L-Asparaginyl-tRNA(Asn) (R03648, EC 6.1.1.22). Catalysed by asparaginyl-tRNA synthetase: asnS (XPG1_2177).
- L-Cysteine => L-Cysteinyl-tRNA(Cys). ATP + L-Cysteine + tRNA(Cys) <=> AMP + Diphosphate + L-Cysteinyl-tRNA(Cys) (R03650, EC 6.1.1.16). Catalysed by cysteinyl-tRNA synthetase: cysS (XPG1_3024).
- L-Glutamine => Glutaminyl-tRNA. ATP + L-Glutamine + tRNA(Gln) <=> AMP + Diphosphate + Glutaminyl-tRNA (R03652, EC 6.1.1.18). Catalysed by glutaminyl-tRNA synthetase: glnS (XPG1_2396).
- Glycine => Glycyl-tRNA(Gly). ATP + Glycine + tRNA(Gly) <=> AMP + Diphosphate + Glycyl-tRNA(Gly) (R03654, EC 6.1.1.14). Catalysed by glycyl-tRNA synthetase alpha chain: glyQ (XPG1_0205); glycyl-tRNA synthetase beta chain: glyS (XPG1_0206).
- L-Histidine => L-Histidyl-tRNA(His). ATP + L-Histidine + tRNA(His) <=> AMP + Diphosphate + L-Histidyl-tRNA(His) (R03655, EC 6.1.1.21). Catalysed by histidyl-tRNA synthetase: hisS (XPG1_1109).
- L-Isoleucine => L-Isoleucyl-tRNA(Ile). ATP + L-Isoleucine + tRNA(Ile) <=> AMP + Diphosphate + L-Isoleucyl-tRNA(Ile) (R03656, EC 6.1.1.5). Catalysed by isoleucyl-tRNA synthetase: ileS (XPG1_2833).
- L-Leucine => L-Leucyl-tRNA. ATP + L-Leucine + tRNA(Leu) <=> AMP + Diphosphate + L-Leucyl-tRNA (R03657, EC 6.1.1.4). Catalysed by leucyl-tRNA synthetase: leuS (XPG1_2421).
- L-Lysine => L-Lysyl-tRNA. ATP + L-Lysine + tRNA(Lys) <=> AMP + Diphosphate + L-Lysyl-tRNA (R03658, EC 6.1.1.6). Catalysed by lysyl-tRNA synthetase, class I: XPG1_3692; lysyl-tRNA synthetase, class II: lysS (XPG1_0758).
- L-Methionine => L-Methionyl-tRNA. ATP + L-Methionine + tRNA(Met) <=> AMP + Diphosphate + L-Methionyl-tRNA (R03659, EC 6.1.1.10). Catalysed by methionyl-tRNA synthetase: metG (XPG1_2265).
- L-Methionyl-tRNA + 10-Formyltetrahydrofolate <=> Tetrahydrofolate + N-Formylmethionyl-tRNA (R03940, EC 2.1.2.9). Catalysed by methionyl-tRNA formyltransferase: fmt (XPG1_3512).
- L-Phenylalanine => L-Phenylalanyl-tRNA(Phe). ATP + L-Phenylalanine + tRNA(Phe) <=> AMP + Diphosphate + L-Phenylalanyl-tRNA(Phe) (R03660, EC 6.1.1.20). Catalysed by phenylalanyl-tRNA synthetase alpha chain: pheS (XPG1_1541); phenylalanyl-tRNA synthetase beta chain: pheT (XPG1_1542).
- L-Proline => L-Prolyl-tRNA(Pro). ATP + L-Proline + tRNA(Pro) <=> AMP + Diphosphate + L-Prolyl-tRNA(Pro) (R03661, EC 6.1.1.15). Catalysed by prolyl-tRNA synthetase: proS (XPG1_2801).
- L-Serine => L-Seryl-tRNA(Ser). ATP + L-Serine + tRNA(Ser) <=> AMP + Diphosphate + L-Seryl-tRNA(Ser) (R03662, EC 6.1.1.11). Catalysed by seryl-tRNA synthetase: serS (XPG1_2215).
- L-Threonine => L-Threonyl-tRNA(Thr). ATP + L-Threonine + tRNA(Thr) <=> AMP + Diphosphate + L-Threonyl-tRNA(Thr) (R03663, EC 6.1.1.3). Catalysed by threonyl-tRNA synthetase: thrS (XPG1_1537).
- L-Tryptophan => L-Tryptophanyl-tRNA(Trp). ATP + L-Tryptophan + tRNA(Trp) <=> AMP + Diphosphate + L-Tryptophanyl-tRNA(Trp) (R03664, EC 6.1.1.2). Catalysed by tryptophanyl-tRNA synthetase: trpS (XPG1_0042).
- L-Valine => L-Valyl-tRNA(Val). ATP + L-Valine + tRNA(Val) <=> AMP + Diphosphate + L-Valyl-tRNA(Val) (R03665, EC 6.1.1.9). Catalysed by valyl-tRNA synthetase: valS (XPG1_0375).
- L-Aspartate => L-Aspartyl-tRNA(Asp). tRNA(Asp) + L-Aspartate + ATP <=> L-Aspartyl-tRNA(Asp) + Diphosphate + AMP (R05577, EC 6.1.1.12). Catalysed by aspartyl-tRNA synthetase: aspS (XPG1_1815).
- L-Glutamate => L-Glutamyl-tRNA(Glu). tRNA(Glu) + L-Glutamate + ATP <=> L-Glutamyl-tRNA(Glu) + Diphosphate + AMP (R05578, EC 6.1.1.17). Catalysed by glutamyl-tRNA synthetase: gltX (XPG1_1156).
- L-Serine => L-Seryl-tRNA(Sec). ATP + L-Serine + tRNA(Sec) <=> AMP + Diphosphate + L-Seryl-tRNA(Sec) (R08218, EC 6.1.1.11). Catalysed by seryl-tRNA synthetase: serS.
- L-Seryl-tRNA(Sec) => L-Selenocysteinyl-tRNA(Sec). L-Seryl-tRNA(Sec) + Selenophosphoric acid <=> L-Selenocysteinyl-tRNA(Sec) + Orthophosphate (R08219, EC 2.9.1.1). Catalysed by L-seryl-tRNA(Ser) seleniumtransferase: selA (XPG1_3681).

Other genes on the map
- XPG1_tRNA31: tRNA-Ala [K14218]
- XPG1_tRNA51: tRNA-Ala [K14218]
- XPG1_tRNA53: tRNA-Ala [K14218]
- XPG1_tRNA71: tRNA-Ala [K14218]
- XPG1_tRNA3: tRNA-Arg [K14219]
- XPG1_tRNA40: tRNA-Arg [K14219]
- XPG1_tRNA56: tRNA-Arg [K14219]
- XPG1_tRNA57: tRNA-Arg [K14219]
- XPG1_tRNA58: tRNA-Arg [K14219]
- XPG1_tRNA70: tRNA-Arg [K14219]
- XPG1_tRNA15: tRNA-Asn [K14220]
- XPG1_tRNA16: tRNA-Asn [K14220]
- XPG1_tRNA17: tRNA-Asn [K14220]
- XPG1_tRNA18: tRNA-Asn [K14220]
- XPG1_tRNA38: tRNA-Asp [K14221]
- XPG1_tRNA54: tRNA-Asp [K14221]
- XPG1_tRNA6: tRNA-Asp [K14221]
- XPG1_tRNA64: tRNA-Cys [K14222]
- XPG1_tRNA21: tRNA-Gln [K14223]
- XPG1_tRNA22: tRNA-Gln [K14223]
- XPG1_tRNA24: tRNA-Gln [K14223]
- XPG1_tRNA1: tRNA-Glu [K14224]
- XPG1_tRNA37: tRNA-Glu [K14224]
- XPG1_tRNA49: tRNA-Glu [K14224]
- XPG1_tRNA59: tRNA-Glu [K14224]
- XPG1_tRNA35: tRNA-Gly [K14225]
- XPG1_tRNA44: tRNA-Gly [K14225]
- XPG1_tRNA45: tRNA-Gly [K14225]
- XPG1_tRNA46: tRNA-Gly [K14225]
- XPG1_tRNA5: tRNA-Gly [K14225]
- XPG1_tRNA63: tRNA-Gly [K14225]
- XPG1_tRNA41: tRNA-His [K14226]
- XPG1_tRNA30: tRNA-Ile [K14227]
- XPG1_tRNA50: tRNA-Ile [K14227]
- XPG1_tRNA52: tRNA-Ile [K14227]
- XPG1_tRNA20: tRNA-Leu [K14228]
- XPG1_tRNA26: tRNA-Leu [K14228]
- XPG1_tRNA27: tRNA-Leu [K14228]
- XPG1_tRNA4: tRNA-Leu [K14228]
- XPG1_tRNA42: tRNA-Leu [K14228]
- XPG1_tRNA47: tRNA-Leu [K14228]
- XPG1_tRNA65: tRNA-Leu [K14228]
- XPG1_tRNA10: tRNA-Lys [K14229]
- XPG1_tRNA11: tRNA-Lys [K14229]
- XPG1_tRNA12: tRNA-Lys [K14229]
- XPG1_tRNA60: tRNA-Lys [K14229]
- XPG1_tRNA61: tRNA-Lys [K14229]
- XPG1_tRNA19: tRNA-Met [K14230]
- XPG1_tRNA23: tRNA-Met [K14230]
- XPG1_tRNA29: tRNA-Met [K14230]
- XPG1_tRNA48: tRNA-Met [K14230]
- XPG1_tRNA74: tRNA-Met [K14230]
- XPG1_tRNA75: tRNA-Met [K14230]
- XPG1_tRNA76: tRNA-Met [K14230]
- XPG1_tRNA25: tRNA-Phe [K14231]
- XPG1_tRNA28: tRNA-Phe [K14231]
- XPG1_tRNA2: tRNA-Pro [K14232]
- XPG1_tRNA43: tRNA-Pro [K14232]
- XPG1_tRNA69: tRNA-Pro [K14232]
- XPG1_tRNA14: tRNA-Ser [K14233]
- XPG1_tRNA55: tRNA-Ser [K14233]
- XPG1_tRNA62: tRNA-Ser [K14233]
- XPG1_tRNA72: tRNA-Ser [K14233]
- XPG1_tRNA32: tRNA-Thr [K14234]
- XPG1_tRNA33: tRNA-Thr [K14234]
- XPG1_tRNA36: tRNA-Thr [K14234]
- XPG1_tRNA73: tRNA-Thr [K14234]
- XPG1_tRNA39: tRNA-Trp [K14235]
- XPG1_tRNA34: tRNA-Tyr [K14236]
- XPG1_tRNA66: tRNA-Tyr [K14236]
- XPG1_tRNA13: tRNA-Val [K14237]
- XPG1_tRNA67: tRNA-Val [K14237]
- XPG1_tRNA68: tRNA-Val [K14237]
- XPG1_tRNA7: tRNA-Val [K14237]
- XPG1_tRNA8: tRNA-Val [K14237]
- XPG1_tRNA9: tRNA-Val [K14237]
- XPG1_tRNA77: tRNA-Sec [K14238]

This pathway is Aminoacyl-tRNA biosynthesis - Xenorhabdus poinarii.
KEGG pathway xpo00970
Class: Genetic Information Processing > Translation
